Pathway: RNA degradation - Phyllobacterium sp. 628
KEGG pathway phyl03018
Organism: Phyllobacterium sp. 628 (Prokaryotes > Bacteria > Alphaproteobacteria > Phyllobacterium)
Genes are placed on KEGG's reference pathway by orthology. The organism may not use every step.
Class: Genetic Information Processing > Folding, sorting and degradation

The correct processing, quality control and turnover of cellular RNA molecules are critical to many aspects in the expression of genetic information. In eukaryotes, two major pathways of mRNA decay exist and both pathways are initiated by poly(A) shortening of the mRNA. In the 5' to 3' pathway, this is followed by decapping which then permits the 5' to 3' exonucleolytic degradation of transcripts. In the 3' to 5' pathway, the exosome, a large multisubunit complex, plays a key role. The exosome exists in archaeal cells, too. In bacteria, endoribonuclease E, a key enzyme involved in RNA decay and processing, organizes a protein complex called degradosome. RNase E or R interacts with the phosphate-dependent exoribonuclease polynucleotide phosphorylase, DEAD-box helicases, and additional factors in the RNA-degrading complex.

Genes
* HB779_12310: RNA degradosome polyphosphate kinase [K00937; EC 2.7.4.1]
* pnp (HB779_07435): polyribonucleotide nucleotidyltransferase [K00962; EC 2.7.7.8]
* HB779_19440: CCA tRNA nucleotidyltransferase [K00970; EC 2.7.7.19]
* eno (HB779_13590): phosphopyruvate hydratase [K01689; EC 4.2.1.11]
* rho (HB779_04300): transcription termination factor Rho [K03628]
* hfq (HB779_13950): RNA chaperone Hfq [K03666]
* dnaK (HB779_04635): molecular chaperone DnaK [K04043]
* groL (HB779_08765): chaperonin GroEL [K04077; EC 5.6.1.7]
* HB779_01720: DEAD/DEAH box helicase [K05592; EC 5.6.2.7]
* HB779_15340: Rne/Rng family ribonuclease [K08300; EC 3.1.26.12]
* HB779_03370: RNA pyrophosphohydrolase [K08311; EC 3.6.1.-]
* HB779_16040: DEAD/DEAH box helicase [K11927; EC 5.6.2.7]
* rnr (HB779_12985): ribonuclease R [K12573; EC 3.1.13.1]
* ppk2 (HB779_08030): polyphosphate kinase 2 [K22468; EC 2.7.4.34]
